Regulon: Rsa1.0_00305.1_g00025.1 targets
Species: Raphanus sativus
Database: PlantRegMap
Method: promoter motif matches that lie in conserved elements or pass the FunTFBS conservation filter

Targets with a functional binding site (FunTFBS) (15):
Rsa1.0_00018.1_g00009.1, Rsa1.0_00019.1_g00053.1, Rsa1.0_00043.1_g00026.1, Rsa1.0_00149.1_g00028.1, Rsa1.0_00192.1_g00036.1, Rsa1.0_00192.1_g00037.1, Rsa1.0_00323.1_g00032.1, Rsa1.0_00330.1_g00008.1, Rsa1.0_00441.1_g00006.1, Rsa1.0_00628.1_g00023.1, Rsa1.0_00978.1_g00016.1, Rsa1.0_01878.1_g00001.1, Rsa1.0_02503.1_g00004.1, Rsa1.0_03253.1_g00003.1, Rsa1.0_04152.1_g00001.1

Targets with a motif in a conserved element (164):
Rsa1.0_00545.1_g00014.1, Rsa1.0_01545.1_g00007.1, Rsa1.0_02086.1_g00001.1, Rsa1.0_00839.1_g00009.1, Rsa1.0_00240.1_g00002.1, Rsa1.0_00713.1_g00014.1, Rsa1.0_00158.1_g00018.1, Rsa1.0_01667.1_g00010.1, Rsa1.0_00098.1_g00029.1, Rsa1.0_03033.1_g00003.1, Rsa1.0_00006.1_g00063.1, Rsa1.0_00096.1_g00027.1, Rsa1.0_02028.1_g00006.1, Rsa1.0_00121.1_g00027.1, Rsa1.0_01890.1_g00004.1, Rsa1.0_00361.1_g00002.1, Rsa1.0_02328.1_g00001.1, Rsa1.0_00944.1_g00011.1, Rsa1.0_02074.1_g00001.1, Rsa1.0_02360.1_g00005.1, Rsa1.0_01293.1_g00006.1, Rsa1.0_05740.1_g00001.1, Rsa1.0_00913.1_g00012.1, Rsa1.0_02046.1_g00009.1, Rsa1.0_00931.1_g00015.1,
Rsa1.0_02103.1_g00008.1, Rsa1.0_01473.1_g00005.1, Rsa1.0_02427.1_g00004.1, Rsa1.0_02902.1_g00004.1, Rsa1.0_02591.1_g00003.1, Rsa1.0_00223.1_g00021.1, Rsa1.0_01146.1_g00004.1, Rsa1.0_01376.1_g00009.1, Rsa1.0_05577.1_g00001.1, Rsa1.0_01987.1_g00002.1, Rsa1.0_01182.1_g00009.1, Rsa1.0_00451.1_g00007.1, Rsa1.0_00173.1_g00025.1, Rsa1.0_00268.1_g00015.1, Rsa1.0_00507.1_g00008.1, Rsa1.0_01855.1_g00007.1, Rsa1.0_00077.1_g00009.1, Rsa1.0_01796.1_g00004.1, Rsa1.0_00245.1_g00019.1, Rsa1.0_00507.1_g00009.1, Rsa1.0_03189.1_g00005.1, Rsa1.0_00371.1_g00006.1, Rsa1.0_00123.1_g00043.1, Rsa1.0_03211.1_g00003.1, Rsa1.0_02342.1_g00005.1,
Rsa1.0_00377.1_g00005.1, Rsa1.0_02431.1_g00006.1, Rsa1.0_00112.1_g00001.1, Rsa1.0_00071.1_g00006.1, Rsa1.0_02903.1_g00001.1, Rsa1.0_03490.1_g00003.1, Rsa1.0_05466.1_g00002.1, Rsa1.0_00107.1_g00060.1, Rsa1.0_00453.1_g00010.1, Rsa1.0_00962.1_g00006.1, Rsa1.0_00827.1_g00003.1, Rsa1.0_01856.1_g00002.1, Rsa1.0_02043.1_g00008.1, Rsa1.0_01861.1_g00001.1, Rsa1.0_00195.1_g00036.1, Rsa1.0_05015.1_g00001.1, Rsa1.0_03733.1_g00002.1, Rsa1.0_02996.1_g00004.1, Rsa1.0_04533.1_g00003.1, Rsa1.0_02456.1_g00006.1, Rsa1.0_00014.1_g00023.1, Rsa1.0_01179.1_g00002.1, Rsa1.0_04793.1_g00002.1, Rsa1.0_00782.1_g00009.1, Rsa1.0_00621.1_g00004.1,
Rsa1.0_02321.1_g00002.1, Rsa1.0_05204.1_g00002.1, Rsa1.0_01712.1_g00003.1, Rsa1.0_01896.1_g00010.1, Rsa1.0_00603.1_g00008.1, Rsa1.0_02004.1_g00006.1, Rsa1.0_05754.1_g00002.1, Rsa1.0_00059.1_g00027.1, Rsa1.0_01182.1_g00011.1, Rsa1.0_00720.1_g00002.1, Rsa1.0_01668.1_g00008.1, Rsa1.0_00689.1_g00002.1, Rsa1.0_05109.1_g00002.1, Rsa1.0_00008.1_g00007.1, Rsa1.0_00155.1_g00006.1, Rsa1.0_02663.1_g00003.1, Rsa1.0_00108.1_g00074.1, Rsa1.0_02903.1_g00004.1, Rsa1.0_03590.1_g00005.1, Rsa1.0_01654.1_g00006.1, Rsa1.0_01247.1_g00007.1, Rsa1.0_04973.1_g00001.1, Rsa1.0_00425.1_g00003.1, Rsa1.0_00045.1_g00048.1, Rsa1.0_00810.1_g00011.1,
Rsa1.0_00937.1_g00004.1, Rsa1.0_01281.1_g00004.1, Rsa1.0_01023.1_g00003.1, Rsa1.0_04794.1_g00004.1, Rsa1.0_00679.1_g00001.1, Rsa1.0_06974.1_g00003.1, Rsa1.0_02655.1_g00002.1, Rsa1.0_00307.1_g00009.1, Rsa1.0_04674.1_g00003.1, Rsa1.0_01401.1_g00007.1, Rsa1.0_00069.1_g00029.1, Rsa1.0_02976.1_g00006.1, Rsa1.0_03136.1_g00002.1, Rsa1.0_02404.1_g00004.1, Rsa1.0_00484.1_g00009.1, Rsa1.0_00307.1_g00011.1, Rsa1.0_01937.1_g00004.1, Rsa1.0_02494.1_g00005.1, Rsa1.0_00011.1_g00025.1, Rsa1.0_00148.1_g00003.1, Rsa1.0_00945.1_g00008.1, Rsa1.0_00065.1_g00040.1, Rsa1.0_02244.1_g00007.1, Rsa1.0_04894.1_g00004.1, Rsa1.0_00039.1_g00052.1,
Rsa1.0_00064.1_g00049.1, Rsa1.0_00449.1_g00007.1, Rsa1.0_02513.1_g00007.1, Rsa1.0_00337.1_g00005.1, Rsa1.0_05844.1_g00001.1, Rsa1.0_00092.1_g00022.1, Rsa1.0_00069.1_g00030.1, Rsa1.0_00354.1_g00018.1, Rsa1.0_03200.1_g00002.1, Rsa1.0_02265.1_g00003.1, Rsa1.0_02471.1_g00004.1, Rsa1.0_05221.1_g00001.1, Rsa1.0_06549.1_g00001.1, Rsa1.0_01023.1_g00002.1, Rsa1.0_00615.1_g00012.1, Rsa1.0_00218.1_g00035.1, Rsa1.0_00545.1_g00012.1, Rsa1.0_06927.1_g00001.1, Rsa1.0_00116.1_g00004.1, Rsa1.0_00800.1_g00003.1, Rsa1.0_02431.1_g00005.1, Rsa1.0_04670.1_g00005.1, Rsa1.0_00905.1_g00006.1, Rsa1.0_01855.1_g00006.1, Rsa1.0_00042.1_g00018.1,
Rsa1.0_00883.1_g00010.1, Rsa1.0_00078.1_g00011.1, Rsa1.0_02104.1_g00001.1, Rsa1.0_04240.1_g00004.1, Rsa1.0_02043.1_g00014.1, Rsa1.0_02585.1_g00003.1, Rsa1.0_03242.1_g00001.1, Rsa1.0_00746.1_g00002.1, Rsa1.0_00838.1_g00008.1, Rsa1.0_04398.1_g00001.1, Rsa1.0_04240.1_g00003.1, Rsa1.0_00112.1_g00002.1, Rsa1.0_02858.1_g00007.1, Rsa1.0_04156.1_g00003.1
